Organism: Gallus gallus

Receptors in cell-cell communication lists:
BST1: listed by ConnectomeDB2025; inferred from the human pair; PMID 24413464
CD36: listed by ConnectomeDB2025; inferred from the human pair; PMID 36178190

Ligand: SCRG1